# Base excision repair - Henningerozyma blattae
KEGG pathway tbl03410
Organism: Henningerozyma blattae (Eukaryotes > Fungi > Ascomycetes > Saccharomycetes)
Derived from the reference map by orthology, which does not show that the pathway is active here.
Class: Genetic Information Processing > Replication and repair

## Genes
  TBLA0E04650 (TBLA_0E04650): hypothetical protein [K03660; EC 3.2.2.-, 4.2.99.18]
  TBLA0A04740 (TBLA_0A04740): hypothetical protein [K10773; EC 3.2.2.-, 4.2.99.18]
  TBLA0D01450 (TBLA_0D01450): hypothetical protein [K03648; EC 3.2.2.27]
  TBLA0I01300 (TBLA_0I01300): hypothetical protein [K10771; EC 3.1.11.2]
  TBLA0A10020 (TBLA_0A10020): hypothetical protein [K10862; EC 3.1.4.-]
  TBLA0B03650 (TBLA_0B03650): hypothetical protein [K10863; EC 3.6.1.70, 3.6.1.71, 3.6.1.72]
  TBLA0E02450 (TBLA_0E02450): hypothetical protein [K02332; EC 2.7.7.7]
  TBLA0B07320 (TBLA_0B07320): hypothetical protein [K02327; EC 2.7.7.7]
  TBLA0H02190 (TBLA_0H02190): hypothetical protein [K02328]
  TBLA0C01680 (TBLA_0C01680): hypothetical protein [K03504]
  TBLA0A05580 (TBLA_0A05580): hypothetical protein [K02324; EC 2.7.7.7]
  TBLA0E00800 (TBLA_0E00800): hypothetical protein [K02325; EC 2.7.7.7]
  TBLA0H01430 (TBLA_0H01430): hypothetical protein [K02326; EC 2.7.7.7]
  TBLA0F01380 (TBLA_0F01380): hypothetical protein [K03506; EC 2.7.7.7]
  TBLA0B02560 (TBLA_0B02560): hypothetical protein [K04802]
  TBLA0J00410 (TBLA_0J00410): hypothetical protein [K10754]
  TBLA0B01950 (TBLA_0B01950): hypothetical protein [K10755]
  TBLA0E03520 (TBLA_0E03520): hypothetical protein [K10755]
  TBLA0B08450 (TBLA_0B08450): hypothetical protein [K10756]
  TBLA0B02620 (TBLA_0B02620): hypothetical protein [K10756]
  TBLA0I01290 (TBLA_0I01290): hypothetical protein [K04799; EC 3.1.-.-]
  TBLA0E02050 (TBLA_0E02050): hypothetical protein [K10747; EC 6.5.1.1, 6.5.1.6, 6.5.1.7]
  TBLA0F03630 (TBLA_0F03630): hypothetical protein [K01247; EC 3.2.2.21]
